Iron-sulfur cluster biosynthesis in Pseudomonas kribbensis

Class: Cofactor biosynthesis. Proteins placed by automatic annotation (unreviewed entries).

Member: cysteine desulfurase (EC 2.8.1.7). Genes: iscS (DLD99_23415, A0A345RVI8)
  (sulfur carrier)-H + L-cysteine = (sulfur carrier)-SH + L-alanine [RHEA:43892]
